Cholesterol biosynthesis in Rhinoptilus africanus

Class: Steroid biosynthesis. Proteins placed by automatic annotation (unreviewed entries).

Member: 7-dehydrocholesterol reductase (EC 1.3.1.21). Genes: Dhcr7 (RHIAFR_R01235, A0A7L1IVC3)
  cholesterol + NADP(+) = 7-dehydrocholesterol + NADPH + H(+) [RHEA:23984]
  7-dehydrodesmosterol + NADPH + H(+) = desmosterol + NADP(+) [RHEA:46740]
Member: Delta(14)-sterol reductase (EC 1.3.1.70). Genes: Lbr (RHIAFR_R08831, A0A7L1II35)
  4,4-dimethyl-8,14-cholestadien-3beta-ol + NADPH + H(+) = 4,4-dimethyl-5alpha-cholest-8-en-3beta-ol + NADP(+) [RHEA:46812]
  4,4-dimethyl-5alpha-cholesta-8,24-dien-3beta-ol + NADP(+) = 4,4-dimethyl-5alpha-cholesta-8,14,24-trien-3beta-ol + NADPH + H(+) [RHEA:18561]
  5alpha-cholest-8,14-dien-3beta-ol + NADPH + H(+) = 5alpha-cholest-8-en-3beta-ol + NADP(+) [RHEA:46456]
